Oxidative phosphorylation in Diatraea lineolata

Class: Energy metabolism. Proteins placed by automatic annotation (unreviewed entries).

Member: cytochrome-c oxidase (EC 7.1.1.9). Genes: COI (A0A1P8DCY2)
  4 Fe(II)-[cytochrome c] + O2 + 8 H(+)(in) = 4 Fe(III)-[cytochrome c] + 2 H2O + 4 H(+)(out) [RHEA:11436]
